# Galactose metabolism - Paeniglutamicibacter sp. Y32M11
KEGG pathway paey00052
Organism: Paeniglutamicibacter sp. Y32M11 (Prokaryotes > Bacteria > Actinomycetota > Paeniglutamicibacter)
Projected from a reference pathway through KEGG orthologs, so not all of it need apply to this organism.
Class: Metabolism > Carbohydrate metabolism

[Galactonate degradation, De Ley-Doudoroff pathway, galactonate => glycerate-3P (module M00552, complete in this genome)]
1. D-Galactonate => 2-Dehydro-3-deoxy-D-galactonate. D-Galactonate <=> 2-Dehydro-3-deoxy-D-galactonate + H2O (R03033, EC 4.2.1.6). Catalysed by galactonate dehydratase: dgoD (KUF55_01690).
2. 2-Dehydro-3-deoxy-D-galactonate => 2-Dehydro-3-deoxy-6-phospho-D-galactonate. ATP + 2-Dehydro-3-deoxy-D-galactonate <=> ADP + 2-Dehydro-3-deoxy-6-phospho-D-galactonate (R03387, EC 2.7.1.58). Catalysed by 2-dehydro-3-deoxygalactonokinase: KUF55_01680.
3. 2-Dehydro-3-deoxy-6-phospho-D-galactonate => D-Glyceraldehyde 3-phosphate. 2-Dehydro-3-deoxy-6-phospho-D-galactonate <=> Pyruvate + D-Glyceraldehyde 3-phosphate (R01064, EC 4.1.2.21). Catalysed by 2-dehydro-3-deoxyphosphogalactonate aldolase: KUF55_01685.
4. D-Glyceraldehyde 3-phosphate => 3-Phospho-D-glyceroyl phosphate. D-Glyceraldehyde 3-phosphate + Orthophosphate + NAD+ <=> 3-Phospho-D-glyceroyl phosphate + NADH + H+ (R01061, EC 1.2.1.12). Catalysed by glyceraldehyde 3-phosphate dehydrogenase (phosphorylating): gap (KUF55_07525), KUF55_09830.
5. 3-Phospho-D-glyceroyl phosphate => 3-Phospho-D-glycerate. ATP + 3-Phospho-D-glycerate <=> ADP + 3-Phospho-D-glyceroyl phosphate (R01512, EC 2.7.2.3). Catalysed by phosphoglycerate kinase: KUF55_07530.

[UDP-Gal biosynthesis, Gal => UDP-Gal (module M00554, complete in this genome)]
1. alpha-D-Galactose => alpha-D-Galactose 1-phosphate. ATP + alpha-D-Galactose <=> ADP + alpha-D-Galactose 1-phosphate (R01092, EC 2.7.1.6). Catalysed by galactokinase: galK (KUF55_14880).
2. alpha-D-Galactose 1-phosphate <=> UDP-alpha-D-galactose. UDP-glucose + alpha-D-Galactose 1-phosphate <=> D-Glucose 1-phosphate + UDP-alpha-D-galactose (R00955, EC 2.7.7.12). Catalysed by UDPglucose--hexose-1-phosphate uridylyltransferase: galT (KUF55_14875).

[Further reactions]
* D-Galactose <=> alpha-D-Galactose (R10619, EC 5.1.3.3). Catalysed by aldose 1-epimerase: KUF55_07320.
* D-Tagatose 6-phosphate <=> D-Tagatose 1,6-bisphosphate. D-Tagatose 6-phosphate + ATP <=> D-Tagatose 1,6-bisphosphate + ADP (R03236, EC 2.7.1.11). Catalysed by ATP-dependent phosphofructokinase / diphosphate-dependent phosphofructokinase: KUF55_12470.
* alpha-D-Glucose <=> alpha-D-Glucose 6-phosphate. ATP + alpha-D-Glucose <=> ADP + alpha-D-Glucose 6-phosphate (R01786, EC 2.7.1.2). Catalysed by glucokinase: KUF55_02630, KUF55_04505, KUF55_14705.
* Galactan => D-Galactose. Galactan + H2O <=> D-Galactose + Galactan (R01105, EC 3.2.1.23). Catalysed by beta-galactosidase: KUF55_12820.
* Sucrose => D-Glucose + D-Fructose. Sucrose + H2O <=> D-Fructose + D-Glucose (R00801, EC 3.2.1.20). Catalysed by alpha-glucosidase: KUF55_02315, KUF55_02325, KUF55_02345, KUF55_07805.
* D-Glucose 1-phosphate <=> UDP-glucose. UTP + D-Glucose 1-phosphate <=> Diphosphate + UDP-glucose (R00289, EC 2.7.7.9). Catalysed by UTP--glucose-1-phosphate uridylyltransferase: galU (KUF55_10430).
* D-Glucose 1-phosphate <=> alpha-D-Glucose 6-phosphate (R00959, EC 5.4.2.2). Catalysed by phosphoglucomutase: pgm (KUF55_00255).

[Modules complete in this genome]
* Galactonate degradation, De Ley-Doudoroff pathway, galactonate => glycerate-3P (M00552)
* UDP-Gal biosynthesis, Gal => UDP-Gal (M00554)
